Organism: Methanothermobacter thermautotrophicus Delta H, genome GCF_000008645.1 (Euryarchaeota); 9 of 16 orthologous groups of one pathway present.

- RpoA, DNA-directed RNA polymerase, alpha subunit/40 kD subunit (COG0202): MTH_RS00185 (WP_010875678.1, 264 aa)
- RpoB, DNA-directed RNA polymerase, beta subunit/140 kD subunit (COG0085): MTH_RS04970 (WP_048060959.1, 513 aa), MTH_RS04975 (WP_010876676.1, 603 aa)
- RpoC, DNA-directed RNA polymerase, beta' subunit/160 kD subunit (COG0086): MTH_RS04980 (WP_010876677.1, 870 aa), MTH_RS04985 (WP_010876678.1, 451 aa)
- RpoF, DNA-directed RNA polymerase, subunit F (COG1460): MTH_RS06320 (WP_048061025.1, 113 aa)
- RpoZ, DNA-directed RNA polymerase, subunit K/omega (COG1758): MTH_RS00210 (WP_162828720.1, 59 aa)
- RPB5, DNA-directed RNA polymerase, subunit H, RpoH/RPB5 (COG2012): MTH_RS04965 (WP_010876674.1, 77 aa)
- RPB7, DNA-directed RNA polymerase, subunit E'/Rpb7 (COG1095): MTH_RS01215 (WP_010875903.1, 184 aa)
- RPB9, DNA-directed RNA polymerase, subunit M/Transcription elongation factor TFIIS (COG1594): MTH_RS06270 (WP_048061022.1, 104 aa)
- RPB11, DNA-directed RNA polymerase, subunit L/RPAC2 (COG1761): MTH_RS06285 (WP_010876930.1, 85 aa)
Not found in this genome: RpoD (COG0568), RpoE (COG1595), RpoE (COG3343), RpoEps (COG5503), RpoN (COG1508), FliA (COG1191), RPC10 (COG1996)

Pathway or system: RNA polymerase.
